IMP biosynthesis via de novo pathway in Tardiphaga robiniae

Class: Purine metabolism. Proteins placed by automatic annotation (unreviewed entries).

Sub-pathway: IMP from 5-formamido-1-(5-phospho-D-ribosyl)imidazole-4-carboxamide
Step 1 of 1: IMP cyclohydrolase (EC 3.5.4.10); phosphoribosylaminoimidazolecarboxamide formyltransferase (EC 2.1.2.3). Genes: purH (A4A58_04770, A0A164B3H6)
  IMP + H2O = 5-formamido-1-(5-phospho-D-ribosyl)imidazole-4-carboxamide [RHEA:18445]
  (6R)-10-formyltetrahydrofolate + 5-amino-1-(5-phospho-beta-D-ribosyl)imidazole-4-carboxamide = 5-formamido-1-(5-phospho-D-ribosyl)imidazole-4-carboxamide + (6S)-5,6,7,8-tetrahydrofolate [RHEA:22192]

Sub-pathway: N(1)-(5-phospho-D-ribosyl)glycinamide from 5-phospho-alpha-D-ribose 1-diphosphate
Step 1 of 2: amidophosphoribosyltransferase (EC 2.4.2.14). Genes: purF (A4A58_22945, A0A164A8Q5)
  5-phospho-beta-D-ribosylamine + L-glutamate + diphosphate = 5-phospho-alpha-D-ribose 1-diphosphate + L-glutamine + H2O [RHEA:14905]
Step 2 of 2: phosphoribosylamine--glycine ligase (EC 6.3.4.13). Genes: purD (A4A58_08255, A0A163ZDV8)
  5-phospho-beta-D-ribosylamine + glycine + ATP = N(1)-(5-phospho-beta-D-ribosyl)glycinamide + ADP + phosphate + H(+) [RHEA:17453]

Sub-pathway: N(2)-formyl-N(1)-(5-phospho-D-ribosyl)glycinamide from N(1)-(5-phospho-D-ribosyl)glycinamide (10-formyl THF route)
Step 1 of 1: phosphoribosylglycinamide formyltransferase 1 (EC 2.1.2.2). Genes: purN (A4A58_23250, A0A164A812)
  N(1)-(5-phospho-beta-D-ribosyl)glycinamide + (6R)-10-formyltetrahydrofolate = N(2)-formyl-N(1)-(5-phospho-beta-D-ribosyl)glycinamide + (6S)-5,6,7,8-tetrahydrofolate + H(+) [RHEA:15053]

Sub-pathway: 5-amino-1-(5-phospho-D-ribosyl)imidazole from N(2)-formyl-N(1)-(5-phospho-D-ribosyl)glycinamide
Step 1 of 2: phosphoribosylformylglycinamidine synthase (EC 6.3.5.3). Genes: purS (A4A58_12265, A0A161SN22), purL (A4A58_12340, A0A161SNB9)
  N(2)-formyl-N(1)-(5-phospho-beta-D-ribosyl)glycinamide + L-glutamine + ATP + H2O = 2-formamido-N(1)-(5-O-phospho-beta-D-ribosyl)acetamidine + L-glutamate + ADP + phosphate + H(+) [RHEA:17129]
Step 1 of 2: phosphoribosylformylglycinamidine synthase (EC 6.3.5.3); glutaminase (EC 3.5.1.2). Genes: purQ (A4A58_12270, A0A163Y6U8)
  N(2)-formyl-N(1)-(5-phospho-beta-D-ribosyl)glycinamide + L-glutamine + ATP + H2O = 2-formamido-N(1)-(5-O-phospho-beta-D-ribosyl)acetamidine + L-glutamate + ADP + phosphate + H(+) [RHEA:17129]
  L-glutamine + H2O = L-glutamate + NH4(+) [RHEA:15889]
Step 2 of 2: phosphoribosylformylglycinamidine cyclo-ligase (EC 6.3.3.1). Genes: purM (A4A58_23255, A0A161R5E9)
  2-formamido-N(1)-(5-O-phospho-beta-D-ribosyl)acetamidine + ATP = 5-amino-1-(5-phospho-beta-D-ribosyl)imidazole + ADP + phosphate + H(+) [RHEA:23032]

Sub-pathway: 5-amino-1-(5-phospho-D-ribosyl)imidazole-4-carboxylate from 5-amino-1-(5-phospho-D-ribosyl)imidazole (N5-CAIR route)
Step 1 of 2: 5-(carboxyamino)imidazole ribonucleotide synthase (EC 6.3.4.18). Genes: purK (A4A58_00370, A0A164ALE1)
  5-amino-1-(5-phospho-beta-D-ribosyl)imidazole + hydrogencarbonate + ATP = 5-carboxyamino-1-(5-phospho-D-ribosyl)imidazole + ADP + phosphate + 2 H(+) [RHEA:19317]
Step 2 of 2: 5-(carboxyamino)imidazole ribonucleotide mutase (EC 5.4.99.18). Genes: purE (A4A58_00365, A0A164ALD8)
  5-carboxyamino-1-(5-phospho-D-ribosyl)imidazole + H(+) = 5-amino-1-(5-phospho-D-ribosyl)imidazole-4-carboxylate [RHEA:13193]

Sub-pathway: 5-amino-1-(5-phospho-D-ribosyl)imidazole-4-carboxamide from 5-amino-1-(5-phospho-D-ribosyl)imidazole-4-carboxylate
Step 1 of 2: phosphoribosylaminoimidazolesuccinocarboxamide synthase (EC 6.3.2.6). Genes: purC (A4A58_04120, A0A109ZYL1), purC (A4A58_12260, A0A161R014)
  5-amino-1-(5-phospho-D-ribosyl)imidazole-4-carboxylate + L-aspartate + ATP = (2S)-2-[5-amino-1-(5-phospho-beta-D-ribosyl)imidazole-4-carboxamido]succinate + ADP + phosphate + 2 H(+) [RHEA:22628]
Step 2 of 2: adenylosuccinate lyase (EC 4.3.2.2). Genes: A4A58_12425 (A0A163Y7L1)
  N(6)-(1,2-dicarboxyethyl)-AMP = fumarate + AMP [RHEA:16853]
  (2S)-2-[5-amino-1-(5-phospho-beta-D-ribosyl)imidazole-4-carboxamido]succinate = 5-amino-1-(5-phospho-beta-D-ribosyl)imidazole-4-carboxamide + fumarate [RHEA:23920]

Sub-pathway: formate from 10-formyl-5,6,7,8-tetrahydrofolate
Step 1 of 1: formyltetrahydrofolate deformylase (EC 3.5.1.10). Genes: purU (A4A58_17000, A0A161QLY2), purU (A4A58_17940, A0A163XDA6)
  (6R)-10-formyltetrahydrofolate + H2O = (6S)-5,6,7,8-tetrahydrofolate + formate + H(+) [RHEA:19833]
